Organism: Glycine max
Source: MapMan bin assignment (MapMan store resource 533)

SCC2-SCC4 adherin complex (5):
- glyma.19g029100
- LOC100777199 (sister chromatid cohesion protein SCC4)
- LOC100780498 (sister chromatid cohesion protein SCC4)
- LOC100792021 (sister chromatid cohesion protein SCC2)
- LOC100797795 (sister chromatid cohesion protein SCC2)

Adherin-recruiting kinase (2):
LOC100783107, LOC100795742

MapMan bin: Cell division > cell cycle organisation > sister chromatid separation > cohesin loading
Identifier: 13.2.5.2
Parent bin: Cell division > cell cycle organisation > sister chromatid separation
Child terms with annotated genes: Cell division > cell cycle organisation > sister chromatid separation > cohesin loading > SCC2-SCC4 adherin complex (5); Cell division > cell cycle organisation > sister chromatid separation > cohesin loading > adherin-recruiting kinase (CDC7) (2)
